EMBL GEMs Flavobacterium hydatis DSM 2063: Citric Acid Cycle
Organism: Flavobacterium hydatis DSM 2063
13 reactions and 15 genes.
The model file names no subsystems; reactions are grouped by the subsystem or pathway that their identifiers have in BiGG, VMH, KEGG or MetaCyc, so a group may be only a fragment of its pathway.

reaction | equation | compartment | EC | gene rule | PMID
AKGDb: Oxoglutarate dehydrogenase (dihydrolipoamide S-succinyltransferase) | CoA + S Succinyldihydrolipoamide => Succinyl-CoA + Dihydrolipoamide | cytosol | 2.3.1.61 | WP_035622169.1 or WP_035625985.1 | -
SUCOAS: Succinyl-CoA synthetase (ADP-forming) | ATP + CoA + Succinate <=> ADP + Phosphate + Succinyl-CoA | cytosol | 6.2.1.5 | WP_035622256.1 and WP_035624087.1 | -
FUM: Fumarase | Fumarate + H2O <=> L-Malate | cytosol | 4.2.1.2 | WP_035621080.1 | -
MDH: Malate dehydrogenase | L-Malate + NAD+ <=> H+ + NADH + Oxaloacetate | cytosol | 1.1.1.37 | WP_035619016.1 | -
CS: Citrate synthase | Acetyl-CoA + H2O + Oxaloacetate => Citrate + CoA + H+ | cytosol | 2.3.3.3 | WP_035619614.1 | -
ACONT: Aconitase | Citrate <=> Isocitrate | cytosol | 4.2.1.3 | WP_035622503.1 or WP_035622506.1 | -
ACONTb: Aconitase (half-reaction B, Isocitrate hydro-lyase) | Cis-Aconitate + H2O <=> Isocitrate | cytosol | 4.2.1.3 | WP_035622503.1 | -
ICDHyr: Isocitrate dehydrogenase (NADP) | Isocitrate + NADP+ <=> 2-Oxoglutarate + CO2 + NADPH | cytosol | 1.1.1.42 | WP_035622355.1 | -
AKGDH: 2-Oxogluterate dehydrogenase | 2-Oxoglutarate + CoA + NAD+ => CO2 + NADH + Succinyl-CoA | cytosol | 2.3.1.61 | WP_035622169.1 and WP_035622172.1 and WP_035628567.1 | -
OXGDC: 2 oxoglutarate decarboxylase | 2-Oxoglutarate + H+ => CO2 + Succinic semialdehyde | cytosol | 4.1.1.71 | WP_035625105.1 | -
ACONTa: Aconitase (half-reaction A, Citrate hydro-lyase) | Citrate <=> Cis-Aconitate + H2O | cytosol | 4.2.1.3 | WP_035622503.1 | -
MDH2: Malate dehydrogenase (ubiquinone 8 as acceptor) | L-Malate + Ubiquinone-8 => Oxaloacetate + Ubiquinol-8 | cytosol | - | WP_035621244.1 or WP_035628855.1 | -
MDH3: Malate dehydrogenase (menaquinone 8 as acceptor) | L-Malate + Menaquinone 8 => Menaquinol 8 + Oxaloacetate | cytosol | - | WP_035621244.1 or WP_035628855.1 | -

Genes: WP_035622503.1, WP_035622506.1, WP_035622169.1, WP_035625985.1, WP_035622172.1, WP_035628567.1, WP_035619614.1, WP_035621080.1, WP_035622355.1, WP_035619016.1, WP_035621244.1, WP_035628855.1, WP_035625105.1, WP_035622256.1, WP_035624087.1